Succinyl-CoA degradation in Tremella mesenterica

Class: Ketone metabolism. Proteins placed by automatic annotation (unreviewed entries).

Sub-pathway: acetoacetyl-CoA from succinyl-CoA
Step 1 of 1: 3-oxoacid CoA-transferase (EC 2.8.3.5). Genes: M231_04450 (A0A4V1M3W4)
  a 3-oxo acid + succinyl-CoA = a 3-oxoacyl-CoA + succinate [RHEA:24564]
